glycogen degradation I in Candidatus Gallimonas gallistercoris
Subsystem of SRR22360824_bin.21 (ParkinsonLab/Chicken_microbiome), a genome-scale metabolic model of Candidatus Gallimonas gallistercoris. It holds 21 reactions and 16 genes.

- H2O + Sucrose => D-Glucose + D-Fructose in the cytosol. sucrose glucohydrolase (EC 3.2.1.26, 3.2.1.48), encoded by k141_103010_2575_1340 or k141_155521_4873_3419. KEGG R00801, R06087; MetaNetX MNXR104638.
- Maltose + Amylotriose <=> D-Glucose + Maltotetraose in the cytosol. Amylomaltase (maltotriose) (EC 2.4.1.25, 2.4.1.3), encoded by k141_213539_7156_5741. MetaNetX MNXR95800.
- Maltose + Maltotetraose <=> D-Glucose + Maltopentaose in the cytosol. Amylomaltase (maltotetraose) (EC 2.4.1.25, 2.4.1.3), encoded by k141_213539_7156_5741. MetaNetX MNXR95801.
- Maltose + Maltopentaose <=> D-Glucose + Maltohexaose in the cytosol. Amylomaltase (maltopentaose) (EC 2.4.1.25, 2.4.1.3), encoded by k141_213539_7156_5741. MetaNetX MNXR95802.
- Maltose + Maltohexaose <=> D-Glucose + Maltoheptaose in the cytosol. Amylomaltase (maltohexaose) (EC 2.4.1.25, 2.4.1.3), encoded by k141_148132_2786_4519 or k141_54659_6635_4476 or k141_69913_3512_1707. MetaNetX MNXR95803.
- Ribose 1-phosphate <=> ribose-5-phosphate in the cytosol. D-Ribose 1,5-phosphomutase (EC 5.4.2.2, 2.7.5.1), encoded by k141_157253_510_2474. MetaNetX MNXR106810.
- alpha-D-Hexose 1-phosphate <=> alpha-D-Hexose 6-phosphate in the cytosol. alpha-D-Hexose 1-phosphate 1,6-phosphomutase (EC 5.4.2.2, 2.7.5.1), encoded by k141_163402_2926_4263. KEGG R03319; MetaNetX MNXR108091.
- H2O + Amylotriose => Maltose + D-Glucose in the cytosol. Maltodextrin glucosidase (maltotriose) (EC 3.2.1.20), encoded by k141_179328_1578_2978. MetaNetX MNXR101619.
- H2O + Maltose => 2 D-Glucose in the cytosol. maltose glucohydrolase (EC 3.2.1.20), encoded by k141_179328_1578_2978. KEGG R00028; MetaNetX MNXR101350.
- Phosphate + Starch => Glucose-1-phosphate + Amylose in the cytosol. 1,4-alpha-D-Glucan:orthophosphate alpha-D-glucosyltransferase (EC 2.4.1.1), encoded by k141_152106_4913_5878.
- Glucose-1-phosphate <=> D-glucose-6-phosphate in the cytosol. alpha-D-Glucose 1-phosphate 1,6-phosphomutase (EC 5.4.2.2, 2.7.5.1), encoded by k141_71903_1805_2695. KEGG R08639; MetaNetX MNXR102548.
- Phosphate + branching glycogen <=> Glucose-1-phosphate + glycogen(n-1)branch in the cytosol. glycogen phosphorylase (EC 2.4.1.1), encoded by k141_40304_6482_5022.
- Glucose-1-phosphate <=> beta-D-Glucose 6-phosphate in the cytosol. alpha-D-glucose 1,6-phosphomutase (EC 5.4.2.2, 2.7.5.1), encoded by k141_40304_6482_5022.
- 5 H2O + Dextrin => 6 D-Glucose in the cytosol. Maltodextrin glucosidase (dextrin) (EC 3.2.1.20), encoded by k141_40304_6482_5022.
- H2O + alpha-Maltose => 2 ALPHA-D-GLUCOSE in the cytosol. maltose glucohydrolase (EC 3.2.1.20), encoded by k141_138224_1117_2367.
- H2O + beta-Maltose => 2 ALPHA-D-GLUCOSE in the cytosol. maltose glucohydrolase (EC 3.2.1.20), no gene assigned.
- H2O + Sucrose => beta-D-Glucose + D-Fructose in the cytosol. sucrose glucohydrolase (EC 3.2.1.20), encoded by k141_138224_1117_2367.
- H2O + Sucrose => D-Fructose + ALPHA-D-GLUCOSE in the cytosol. sucrose glucohydrolase (EC 3.2.1.20), encoded by k141_40304_38443_39894.
- Ribose 1-phosphate <=> alpha-D-Ribose 5-phosphate in the cytosol. D-Ribose 1,5-phosphomutase (EC 5.4.2.2, 2.7.5.1), encoded by k141_64666_3898_2972.
- Phosphate + Dextrin => Glucose-1-phosphate + Amylose in the cytosol. R06185 (EC 2.4.1.1), encoded by k141_157253_510_2474.
- 3 H2O + Maltodextrin => 4 D-Glucose in the cytosol. maltodextrin glucosidase (EC 3.2.1.20), encoded by k141_183140_5732_6910.